Organism: Thermovibrio ammonificans HB-1. Proteins placed by automatic annotation (unreviewed entries).

Sub-pathway: L-glutamate 5-semialdehyde from L-glutamate
Step 1 of 2: glutamate 5-kinase (EC 2.7.2.11). Genes: proB (Theam_1312, E8T3E3)
  L-glutamate + ATP = L-glutamyl 5-phosphate + ADP [RHEA:14877]
Step 2 of 2: glutamate-5-semialdehyde dehydrogenase (EC 1.2.1.41). Genes: proA (Theam_1612, E8T537)
  L-glutamate 5-semialdehyde + phosphate + NADP(+) = L-glutamyl 5-phosphate + NADPH + H(+) [RHEA:19541]

Sub-pathway: L-proline from L-glutamate 5-semialdehyde
Step 1 of 1: pyrroline-5-carboxylate reductase (EC 1.5.1.2). Genes: proC (Theam_1215, E8T2X0)
  L-proline + NADP(+) = (S)-1-pyrroline-5-carboxylate + NADPH + 2 H(+) [RHEA:14109]
  L-proline + NAD(+) = (S)-1-pyrroline-5-carboxylate + NADH + 2 H(+) [RHEA:14105]

Pathway: L-proline biosynthesis (amino-acid biosynthesis) in Thermovibrio ammonificans HB-1.
